Organism: Verminephrobacter eiseniae EF01-2. Proteins placed by automatic annotation (unreviewed entries).

Member: UDP-N-acetylglucosamine diphosphorylase (EC 2.7.7.23); glucosamine-1-phosphate N-acetyltransferase (EC 2.3.1.157). Genes: glmU (Veis_1504, A1WI07)
  N-acetyl-alpha-D-glucosamine 1-phosphate + UTP + H(+) = UDP-N-acetyl-alpha-D-glucosamine + diphosphate [RHEA:13509]
  alpha-D-glucosamine 1-phosphate + acetyl-CoA = N-acetyl-alpha-D-glucosamine 1-phosphate + CoA + H(+) [RHEA:13725]

Pathway: LPS lipid A biosynthesis (bacterial outer membrane biogenesis) in Verminephrobacter eiseniae EF01-2.
